One subsystem of AGORA2 Serratia liquefaciens FDAARGOS 125, a genome-scale metabolic model of Serratia liquefaciens FDAARGOS 125, version 2.01: 14 reactions and 12 genes.

- D-Fructose 1-phosphate <-> Dihydroxyacetone phosphate + D-Glyceraldehyde in the cytosol. D-Fructose 1-Phosphate D-Glyceraldehyde-3-Phosphate-Lyase (EC 4.1.2.13), encoded by Serratia_liquefaciens_FDAARGOS_125__.RAST.CDS.3370. Rhea 30854; KEGG R02568; MetaNetX MNXR99460.
- L-Fuculose 1-phosphate <-> Dihydroxyacetone phosphate + (S)-lactaldehyde in the cytosol. L-fuculose 1-phosphate aldolase (EC 4.1.2.17), no gene assigned. MetaNetX MNXR82812.
- L-fucose <-> L-fuculose in the cytosol. L-fucose isomerase (EC 5.3.1.25), no gene assigned. MetaNetX MNXR2192.
- ATP + L-fuculose -> ADP + L-Fuculose 1-phosphate + H+ in the cytosol. L-fuculokinase (EC 2.7.1.51), no gene assigned. MetaNetX MNXR2193.
- ATP + D-Mannose -> ADP + H+ + D-Mannose 6-phosphate in the cytosol. Hexokinase (D-Mannose:ATP) (EC 2.7.1.1, 2.7.1.7), no gene assigned. Rhea 11031; KEGG R01326; MetaNetX MNXR95795.
- D-Mannose 6-phosphate <-> D-Fructose 6-phosphate in the cytosol. Mannose-6-Phosphate Isomerase (EC 5.3.1.8), encoded by (Serratia_liquefaciens_FDAARGOS_125__.RAST.CDS.889 or Serratia_liquefaciens_FDAARGOS_125__.RAST.CDS.4945 or Serratia_liquefaciens_FDAARGOS_125__.RAST.CDS.168) or Serratia_liquefaciens_FDAARGOS_125__.RAST.CDS.3118. KEGG R01819; MetaNetX MNXR101382.
- D-Mannitol 1-phosphate + NAD+ <-> D-Fructose 6-phosphate + H+ + NADH in the cytosol. mannitol-1-phosphate 5-dehydrogenase (EC 1.1.1.17), encoded by Serratia_liquefaciens_FDAARGOS_125__.RAST.CDS.2448. MetaNetX MNXR83262.
- NAD+ + D-Sorbitol 6-phosphate <-> D-Fructose 6-phosphate + H+ + NADH in the cytosol. sorbitol-6-phosphate dehydrogenase (EC 1.1.1.140), encoded by Serratia_liquefaciens_FDAARGOS_125__.RAST.CDS.3825. MetaNetX MNXR84172.
- D-Mannose 1-phosphate <-> D-Mannose 6-phosphate in the cytosol. Phosphomannomutase (EC 5.4.2.8), encoded by Serratia_liquefaciens_FDAARGOS_125__.RAST.CDS.888. Rhea 11143; KEGG R01818; MetaNetX MNXR101729.
- GDP + H+ + D-Mannose 1-phosphate -> GDP-alpha-D-mannose(2-) + phosphate in the cytosol. Mannose-1-Phosphate Guanylyltransferase (GDP) (EC 2.7.7.22), encoded by Serratia_liquefaciens_FDAARGOS_125__.RAST.CDS.889. Rhea 12908; KEGG R00883; MetaNetX MNXR101376.
- H2O + mannotriose (beta-1,4) <-> D-Galactose + Melibiose in the cytosol. Alpha-galactosidase (EC 3.2.1.22), encoded by Serratia_liquefaciens_FDAARGOS_125__.RAST.CDS.4328 or Serratia_liquefaciens_FDAARGOS_125__.RAST.CDS.4972. MetaNetX MNXR79744.
- NAD+ + D-glucitol -> D-Fructose + H+ + NADH in the cytosol. D-Sorbitol Dehydrogenase (D-Fructose Producing) (EC 1.1.1.14, 1.1.1.15), no gene assigned. KEGG R00875; MetaNetX MNXR104283.
- ATP + D-Fructose -> ADP + D-Fructose 6-phosphate + H+ in the cytosol. Hexokinase (D-Fructose:ATP) (EC 2.7.1.1, 2.7.1.4), encoded by Serratia_liquefaciens_FDAARGOS_125__.RAST.CDS.3180. KEGG R00867; MetaNetX MNXR100614.
- D-glucose <-> D-Fructose in the cytosol. xylose isomerase (EC 5.3.1.5), encoded by Serratia_liquefaciens_FDAARGOS_125__.RAST.CDS.2421. MetaNetX MNXR93649.

Genes: Serratia_liquefaciens_FDAARGOS_125__.RAST.CDS.3370, Serratia_liquefaciens_FDAARGOS_125__.RAST.CDS.3180, Serratia_liquefaciens_FDAARGOS_125__.RAST.CDS.2448, Serratia_liquefaciens_FDAARGOS_125__.RAST.CDS.889, Serratia_liquefaciens_FDAARGOS_125__.RAST.CDS.4945, Serratia_liquefaciens_FDAARGOS_125__.RAST.CDS.168, Serratia_liquefaciens_FDAARGOS_125__.RAST.CDS.3118, Serratia_liquefaciens_FDAARGOS_125__.RAST.CDS.4328, Serratia_liquefaciens_FDAARGOS_125__.RAST.CDS.4972, Serratia_liquefaciens_FDAARGOS_125__.RAST.CDS.888, Serratia_liquefaciens_FDAARGOS_125__.RAST.CDS.3825, Serratia_liquefaciens_FDAARGOS_125__.RAST.CDS.2421

Subsystem: Fructose and mannose metabolism